Biotin biosynthesis in Paenibacillus lautus

Class: Cofactor biosynthesis. Proteins placed by automatic annotation (unreviewed entries).

Sub-pathway: biotin from 7,8-diaminononanoate
Step 2 of 2: biotin synthase (EC 2.8.1.6). Genes: bioB (D5F53_17210, A0A385TR58)
  (4R,5S)-dethiobiotin + (sulfur carrier)-SH + 2 reduced [2Fe-2S]-[ferredoxin] + 2 S-adenosyl-L-methionine = (sulfur carrier)-H + biotin + 2 5'-deoxyadenosine + 2 L-methionine + 2 oxidized [2Fe-2S]-[ferredoxin] [RHEA:22060]
